C15orf40
Organism: Homo sapiens
Evidence: text mining, prediction, high-throughput screens or automatic expansion of pathway diagrams; not curated as such by hand
Identifier: Q8WUR7
Protein name: UPF0235 protein C15orf40

Text-mined or predicted regulation:
1. Transcription factors without a cited paper, each regulates transcription of C15orf40: CTCF [ENCODE-proximal, PAZAR, DoRothEA confidence D]; CTCFL [ENCODE-proximal]; E2F4, ETS1, HNF4A, TFAP2C [PAZAR, DoRothEA confidence D]

Intercellular roles and location: intracellular